One subsystem of 16bestgem Heterosigma akashiwo, a genome-scale metabolic model of Heterosigma akashiwo: 4 reactions and 8 genes.

1. carbamoyl-phosphate synthase (ammonia)
   2 ATP + hydrogencarbonate + ammonium -> phosphate + 2 H+ + 2 ADP + carbamoyl phosphate  (cytosol)
   Genes: (H_akashiwo_Contig297_17_3) or (H_akashiwo_Contig1302_1_1) or (H_akashiwo_Contig173_2_1) or (H_akashiwo_Contig152_5_1)

2. Carbamoyl-phosphate:L-ornithine carbamoyltransferase
   L-ornithine + carbamoyl phosphate <-> H+ + L-citrulline + phosphate  (cytosol)
   Genes: H_akashiwo_Contig28_81_1

3. L-Citrulline:L-aspartate ligase (AMP-forming)
   L-aspartate + L-citrulline + ATP -> H+ + L-arginino-succinate + diphosphate + AMP  (cytosol)
   Genes: H_akashiwo_Contig8_53_1

4. N-(L-Argininosuccinate) arginie-lyase
   L-arginino-succinate <-> L-arginine + fumarate  (cytosol)
   Genes: (H_akashiwo_Contig1644_1_1) or (H_akashiwo_Contig971_2_1)

Genes: H_akashiwo_Contig1644_1_1, H_akashiwo_Contig971_2_1, H_akashiwo_Contig8_53_1, H_akashiwo_Contig28_81_1, H_akashiwo_Contig297_17_3, H_akashiwo_Contig1302_1_1, H_akashiwo_Contig173_2_1, H_akashiwo_Contig152_5_1

Subsystem: urea cycle